Chorismate biosynthesis in Pseudorhodoferax soli

Class: Metabolic intermediate biosynthesis. Proteins placed by automatic annotation (unreviewed entries).

Sub-pathway: chorismate from D-erythrose 4-phosphate and phosphoenolpyruvate
Step 1 of 7: 3-deoxy-7-phosphoheptulonate synthase (EC 2.5.1.54). Genes: DES41_102623 (A0A368Y1X4), DES41_101210 (A0A368Y8G0)
  D-erythrose 4-phosphate + phosphoenolpyruvate + H2O = 7-phospho-2-dehydro-3-deoxy-D-arabino-heptonate + phosphate [RHEA:14717]
Step 2 of 7: 3-dehydroquinate synthase (EC 4.2.3.4). Genes: aroB (DES41_102457, A0A368Y464)
  7-phospho-2-dehydro-3-deoxy-D-arabino-heptonate = 3-dehydroquinate + phosphate [RHEA:21968]
Step 3 of 7: 3-dehydroquinate dehydratase (EC 4.2.1.10). Genes: aroQ (DES41_11058, A0A368XKY7), aroQ (DES41_104179, A0A368XTH9), aroQ (DES41_104148, A0A368XV13)
  3-dehydroquinate = 3-dehydroshikimate + H2O [RHEA:21096]
Step 4 of 7: shikimate dehydrogenase (NADP(+)) (EC 1.1.1.25). Genes: aroE (DES41_102639, A0A368Y667)
  shikimate + NADP(+) = 3-dehydroshikimate + NADPH + H(+) [RHEA:17737]
Step 5 of 7: shikimate kinase (EC 2.7.1.71). Genes: aroK (DES41_104262, A0A368XU06), aroK (DES41_102458, A0A368Y5M6)
  shikimate + ATP = 3-phosphoshikimate + ADP + H(+) [RHEA:13121]
Step 6 of 7: 3-phosphoshikimate 1-carboxyvinyltransferase (EC 2.5.1.19). Genes: cmk (DES41_101728, A0A368Y768)
  3-phosphoshikimate + phosphoenolpyruvate = 5-O-(1-carboxyvinyl)-3-phosphoshikimate + phosphate [RHEA:21256]
Step 7 of 7: chorismate synthase (EC 4.2.3.5). Genes: aroC (DES41_101665, A0A368Y6Z4)
  5-O-(1-carboxyvinyl)-3-phosphoshikimate = chorismate + phosphate [RHEA:21020]
